L-tryptophan degradation via kynurenine pathway in Anser brachyrhynchus

Class: Amino-acid degradation. Proteins placed by automatic annotation (unreviewed entries).

Sub-pathway: L-kynurenine from L-tryptophan
Step 1 of 2: tryptophan 2,3-dioxygenase (EC 1.13.11.11). Genes: TDO2 (A0A8B9CAS6)
  L-tryptophan + O2 = N-formyl-L-kynurenine [RHEA:24536]
Step 2 of 2: arylformamidase (EC 3.5.1.9). Genes: AFMID (A0A8B9C274)
  N-formyl-L-kynurenine + H2O = L-kynurenine + formate + H(+) [RHEA:13009]
